Coenzyme A biosynthesis in Mycobacterium ahvazicum

Class: Cofactor biosynthesis. Proteins placed by automatic annotation (unreviewed entries).

Sub-pathway: CoA from (R)-pantothenate
Step 1 of 5: pantothenate kinase (EC 2.7.1.33). Genes: coaA (MAAFP003_4338, A0A2K4YFT1), MAAFP003_5017 (A0A2K4YHP4)
  (R)-pantothenate + ATP = (R)-4'-phosphopantothenate + ADP + H(+) [RHEA:16373]
Step 3 of 5: phosphopantothenoylcysteine decarboxylase (EC 4.1.1.36); phosphopantothenate--cysteine ligase (CTP) (EC 6.3.2.5). Genes: MAAFP003_2147 (A0A2K4Y9L9)
  N-[(R)-4-phosphopantothenoyl]-L-cysteine + H(+) = (R)-4'-phosphopantetheine + CO2 [RHEA:16793]
  (R)-4'-phosphopantothenate + L-cysteine + CTP = N-[(R)-4-phosphopantothenoyl]-L-cysteine + CMP + diphosphate + H(+) [RHEA:19397]
Step 4 of 5: pantetheine-phosphate adenylyltransferase (EC 2.7.7.3). Genes: coaD (MAAFP003_1681, A0A2K4Y899)
  (R)-4'-phosphopantetheine + ATP + H(+) = 3'-dephospho-CoA + diphosphate [RHEA:19801]
Step 5 of 5: dephospho-CoA kinase (EC 2.7.1.24). Genes: coaE (MAAFP003_2390, A0A2K4YA92)
  3'-dephospho-CoA + ATP = ADP + CoA + H(+) [RHEA:18245]
